Myo-inositol biosynthesis in Aptenodytes forsteri

Class: Polyol metabolism. Proteins placed by automatic annotation (unreviewed entries).

Sub-pathway: myo-inositol from D-glucose 6-phosphate
Step 1 of 2: inositol-3-phosphate synthase (EC 5.5.1.4). Genes: AS27_02361 (A0A087R313)
  D-glucose 6-phosphate = 1D-myo-inositol 3-phosphate [RHEA:10716]
Step 2 of 2: inositol-phosphate phosphatase (EC 3.1.3.25). Genes: AS27_05786 (A0A087RBE1)
  a myo-inositol phosphate + H2O = myo-inositol + phosphate [RHEA:24056]
Step 2 of 2: inositol-phosphate phosphatase (EC 3.1.3.25); D-galactose 1-phosphate phosphatase (EC 3.1.3.94). Genes: AS27_05113 (A0A087QNX1)
  a myo-inositol phosphate + H2O = myo-inositol + phosphate [RHEA:24056]
  1D-myo-inositol 4-phosphate + H2O = myo-inositol + phosphate [RHEA:30735]
  glycerol 2-phosphate + H2O = glycerol + phosphate [RHEA:13105]
  1D-myo-inositol 2-phosphate + H2O = myo-inositol + phosphate [RHEA:44152]
  1D-myo-inositol 6-phosphate + H2O = myo-inositol + phosphate [RHEA:44160]
  alpha-D-glucose 1-phosphate + H2O = D-glucose + phosphate [RHEA:19933]
  1D-myo-inositol 5-phosphate + H2O = myo-inositol + phosphate [RHEA:44156]
  adenosine 2'-phosphate + H2O = adenosine + phosphate [RHEA:37343]
  1D-myo-inositol 3-phosphate + H2O = myo-inositol + phosphate [RHEA:30739]
  1D-myo-inositol 1-phosphate + H2O = myo-inositol + phosphate [RHEA:27670]
  alpha-D-galactose 1-phosphate + H2O = D-galactose + phosphate [RHEA:29315]
  beta-D-fructose 1-phosphate + H2O = D-fructose + phosphate [RHEA:35603]
  scyllo-inositol 1-phosphate + H2O = scyllo-inositol + phosphate [RHEA:82131]
  D-glucose 6-phosphate + H2O = D-glucose + phosphate [RHEA:16689]
